Streptomycin biosynthesis in unclassified Bacteroidales (metagenomic species pangenome msp_2011)
Subsystem of Gut microbiome atlas model msp_2011, a genome-scale metabolic model of unclassified Bacteroidales (metagenomic species pangenome msp_2011). It holds 4 reactions.
The model file names no subsystems; reactions are grouped by the subsystem or pathway that their identifiers have in BiGG, VMH, KEGG or MetaCyc, so a group may be only a fragment of its pathway.

1. ATP:D-glucose 6-phosphotransferase (rxn00216), EC 2.7.1.1, 2.7.1.2
   ATP + D-Glucose -> ADP + D-glucose-6-phosphate  (cytosol)

2. 1D-myo-Inositol 3-phosphate phosphahydrolase (rxn00883), EC 3.1.3.25
   H2O + Inositol 3-phosphate -> Phosphate + H+ + L-Inositol  (cytosol)

3. dTTP:alpha-D-glucose-1-phosphate thymidylyltransferase (rxn01675), EC 2.7.7.24, 2.7.7.33
   Glucose-1-phosphate + TTP <-> PPi + dTDPglucose  (cytosol)

4. dTDP-4-dehydro-6-deoxy-D-glucose 3,5-epimerase (rxn02000), EC 5.1.3.13
   dTDP-4-oxo-6-deoxy-D-glucose <-> dTDP-4-oxo-L-rhamnose  (cytosol)